Gluconeogenesis in Candidatus Formimonas warabiya DCMF

Genome GCF_002777255.1 (Clostridia); 3 of 6 orthologous groups present.

- PpsA, Phosphoenolpyruvate synthase/pyruvate phosphate dikinase (COG0574; EC 2.7.9.1;EC 2.7.9.2): DCMF_RS01210 (WP_148132740.1, 900 aa), DCMF_RS01260 (WP_148132749.1, 876 aa), DCMF_RS13370 (WP_148134872.1, 785 aa), DCMF_RS19545 (WP_148135976.1, 872 aa), DCMF_RS19685 (WP_214658747.1, 62 aa), DCMF_RS20835 (WP_148136208.1, 881 aa), DCMF_RS23555 (WP_148136684.1, 885 aa), DCMF_RS23595 (WP_148136692.1, 882 aa), DCMF_RS28845 (WP_148137644.1, 565 aa)
  pyruvate + phosphate + ATP = phosphoenolpyruvate + AMP + diphosphate + H(+); pyruvate + ATP + H2O = phosphoenolpyruvate + AMP + phosphate + 2 H(+)
- PckA, Phosphoenolpyruvate carboxykinase, ATP-dependent (COG1866; EC 4.1.1.49): DCMF_RS09010 (WP_148134121.1, 532 aa), DCMF_RS17805 (WP_148135664.1, 527 aa)
  oxaloacetate + ATP = phosphoenolpyruvate + ADP + CO2
- SuhB, Archaeal fructose-1,6-bisphosphatase (COG0483; EC 3.1.3.11): DCMF_RS19515 (WP_148135971.1, 282 aa)
  beta-D-fructose 1,6-bisphosphate + H2O = beta-D-fructose 6-phosphate + phosphate
Not found in this genome: PckG (COG1274), Fbp (COG0158), FbpC (COG3855)
